One subsystem of EMBL GEMs Microbacterium barkeri 2011 R4, a genome-scale metabolic model of Microbacterium barkeri 2011 R4: 101 reactions and 35 genes.
The model file names no subsystems; reactions are grouped by the subsystem or pathway that their identifiers have in BiGG, VMH, KEGG or MetaCyc, so a group may be only a fragment of its pathway.

reaction | equation | compartment | EC | gene rule | PMID
3-oxoacyl-[acyl-carrier-protein] reductase (n-C4:0) | Acetoacetyl-ACP + H+ + NADPH <=> (3R)-3-Hydroxyacyl-[acyl-carrier protein] + NADP+ | cytosol | 1.1.1.100 | WP_017202986.1 or WP_017204251.1 or WP_051000892.1 | -
3-hydroxyacyl-[acyl-carrier-protein] dehydratase (n-C4:0) | (3R)-3-Hydroxyacyl-[acyl-carrier protein] => But-2-enoyl-[acyl-carrier protein] + H2O | cytosol | 4.2.1.58 | - | -
Enoyl-[acyl-carrier-protein] reductase (NADH) (n-C4:0) | But-2-enoyl-[acyl-carrier protein] + H+ + NADH => Butyryl-ACP (n-C4:0ACP) + NAD+ | cytosol | 2.3.1.- | WP_017201675.1 | -
3-oxoacyl-[acyl-carrier-protein] synthase (n-C6:0) | Butyryl-ACP (n-C4:0ACP) + H+ + Malonyl-[acyl-carrier protein] => 3-Oxohexanoyl-[acyl-carrier protein] + Acyl carrier protein + CO2 | cytosol | 2.3.1.86 | WP_017202250.1 | -
3-oxoacyl-[acyl-carrier-protein] reductase (n-C6:0) | 3-Oxohexanoyl-[acyl-carrier protein] + H+ + NADPH <=> (R)-3-Hydroxyhexanoyl-[acyl-carrier protein] + NADP+ | cytosol | 2.3.1.86 | WP_017202986.1 or WP_017204251.1 or WP_051000892.1 | -
3-hydroxyacyl-[acyl-carrier-protein] dehydratase (n-C6:0) | (R)-3-Hydroxyhexanoyl-[acyl-carrier protein] => H2O + Trans-Hex-2-enoyl-[acyl-carrier protein] | cytosol | 4.2.1.59 | - | -
Enoyl-[acyl-carrier-protein] reductase (NADH) (n-C6:0) | H+ + NADH + Trans-Hex-2-enoyl-[acyl-carrier protein] => Hexanoyl-ACP (n-C6:0ACP) + NAD+ | cytosol | 2.3.1.- | WP_017201675.1 | -
3-oxoacyl-[acyl-carrier-protein] synthase (n-C8:0) | H+ + Hexanoyl-ACP (n-C6:0ACP) + Malonyl-[acyl-carrier protein] => 3-Oxooctanoyl-[acyl-carrier protein] + Acyl carrier protein + CO2 | cytosol | 2.3.1.86 | WP_017202250.1 | -
3-oxoacyl-[acyl-carrier-protein] reductase (n-C8:0) | 3-Oxooctanoyl-[acyl-carrier protein] + H+ + NADPH <=> (R)-3-Hydroxyoctanoyl-[acyl-carrier protein] + NADP+ | cytosol | 2.3.1.86 | WP_017202986.1 or WP_017204251.1 or WP_051000892.1 | -
3-hydroxyacyl-[acyl-carrier-protein] dehydratase (n-C8:0) | (R)-3-Hydroxyoctanoyl-[acyl-carrier protein] => H2O + Trans-Oct-2-enoyl-[acyl-carrier protein] | cytosol | 4.2.1.59 | - | -
Enoyl-[acyl-carrier-protein] reductase (NADH) (n-C8:0) | H+ + NADH + Trans-Oct-2-enoyl-[acyl-carrier protein] => NAD+ + Octanoyl-ACP (n-C8:0ACP) | cytosol | 2.3.1.- | WP_017201675.1 | -
3-oxoacyl-[acyl-carrier-protein] synthase (n-C10:0) | H+ + Malonyl-[acyl-carrier protein] + Octanoyl-ACP (n-C8:0ACP) => 3-Oxodecanoyl-[acyl-carrier protein] + Acyl carrier protein + CO2 | cytosol | 2.3.1.86 | WP_017202250.1 | -
3-oxoacyl-[acyl-carrier-protein] reductase (n-C10:0) | 3-Oxodecanoyl-[acyl-carrier protein] + H+ + NADPH <=> (R)-3-Hydroxydecanoyl-[acyl-carrier protein] + NADP+ | cytosol | 2.3.1.86 | WP_017202986.1 or WP_017204251.1 or WP_051000892.1 | -
3-hydroxyacyl-[acyl-carrier-protein] dehydratase (n-C10:0) | (R)-3-Hydroxydecanoyl-[acyl-carrier protein] => H2O + Trans-Dec-2-enoyl-[acyl-carrier protein] | cytosol | 4.2.1.59 | - | -
Enoyl-[acyl-carrier-protein] reductase (NADH) (n-C10:0) | H+ + NADH + Trans-Dec-2-enoyl-[acyl-carrier protein] => Decanoyl-ACP (n-C10:0ACP) + NAD+ | cytosol | 2.3.1.- | WP_017201675.1 | -
3-oxoacyl-[acyl-carrier-protein] synthase (n-C12:0) | Decanoyl-ACP (n-C10:0ACP) + H+ + Malonyl-[acyl-carrier protein] => 3-Oxododecanoyl-[acyl-carrier protein] + Acyl carrier protein + CO2 | cytosol | 2.3.1.86 | WP_017202250.1 | -
3-oxoacyl-[acyl-carrier-protein] reductase (n-C12:0) | 3-Oxododecanoyl-[acyl-carrier protein] + H+ + NADPH <=> (R)-3-Hydroxydodecanoyl-[acyl-carrier protein] + NADP+ | cytosol | 2.3.1.86 | WP_017202986.1 or WP_017204251.1 or WP_051000892.1 | -
3-hydroxyacyl-[acyl-carrier-protein] dehydratase (n-C12:0) | (R)-3-Hydroxydodecanoyl-[acyl-carrier protein] => H2O + Trans-Dodec-2-enoyl-[acyl-carrier protein] | cytosol | 4.2.1.59 | - | -
Enoyl-[acyl-carrier-protein] reductase (NADH) (n-C12:0) | H+ + NADH + Trans-Dodec-2-enoyl-[acyl-carrier protein] => Dodecanoyl-ACP (n-C12:0ACP) + NAD+ | cytosol | 2.3.1.- | WP_017201675.1 | -
3-oxoacyl-[acyl-carrier-protein] synthase (n-C14:0) | Dodecanoyl-ACP (n-C12:0ACP) + H+ + Malonyl-[acyl-carrier protein] => 3-Oxotetradecanoyl-[acyl-carrier protein] + Acyl carrier protein + CO2 | cytosol | 2.3.1.86 | WP_017202250.1 | -
3-oxoacyl-[acyl-carrier-protein] reductase (n-C14:0) | 3-Oxotetradecanoyl-[acyl-carrier protein] + H+ + NADPH <=> (R)-3-Hydroxytetradecanoyl-[acyl-carrier protein] + NADP+ | cytosol | 2.3.1.86 | WP_017202986.1 or WP_017204251.1 or WP_051000892.1 | -
3-hydroxyacyl-[acyl-carrier-protein] dehydratase (n-C14:0) | (R)-3-Hydroxytetradecanoyl-[acyl-carrier protein] => H2O + Trans-Tetradec-2-enoyl-[acyl-carrier protein] | cytosol | 4.2.1.59 | - | -
Enoyl-[acyl-carrier-protein] reductase (NADH) (n-C14:0) | H+ + NADH + Trans-Tetradec-2-enoyl-[acyl-carrier protein] => Myristoyl-ACP (n-C14:0ACP) + NAD+ | cytosol | 2.3.1.- | WP_017201675.1 | -
3-oxoacyl-[acyl-carrier-protein] synthase (n-C16:0) | H+ + Malonyl-[acyl-carrier protein] + Myristoyl-ACP (n-C14:0ACP) => 3-Oxohexadecanoyl-[acyl-carrier protein] + Acyl carrier protein + CO2 | cytosol | 2.3.1.86 | WP_017202250.1 | -
3-oxoacyl-[acyl-carrier-protein] reductase (n-C16:0) | 3-Oxohexadecanoyl-[acyl-carrier protein] + H+ + NADPH <=> R-3-hydroxypalmitoyl-[acyl-carrier protein] + NADP+ | cytosol | 2.3.1.86 | WP_017202986.1 or WP_017204251.1 or WP_051000892.1 | -
3-hydroxyacyl-[acyl-carrier-protein] dehydratase (n-C16:0) | R-3-hydroxypalmitoyl-[acyl-carrier protein] => H2O + Trans-Hexadec-2-enoyl-[acyl-carrier protein] | cytosol | 4.2.1.59 | - | -
Enoyl-[acyl-carrier-protein] reductase (NADH) (n-C16:0) | H+ + NADH + Trans-Hexadec-2-enoyl-[acyl-carrier protein] => NAD+ + Palmitoyl-ACP (n-C16:0ACP) | cytosol | 1.3.1.9 | WP_017201675.1 | -
3-oxoacyl-[acyl-carrier-protein] synthase (n-C18:0) | H+ + Malonyl-[acyl-carrier protein] + Palmitoyl-ACP (n-C16:0ACP) => 3-Oxooctadecanoyl-[acyl-carrier protein] + Acyl carrier protein + CO2 | cytosol | 2.3.1.41 | WP_017202250.1 | -
3-oxoacyl-[acyl-carrier-protein] reductase (n-C18:0) | 3-Oxooctadecanoyl-[acyl-carrier protein] + H+ + NADPH <=> (R)-3-Hydroxyoctadecanoyl-[acyl-carrier protein] + NADP+ | cytosol | 1.1.1.100 | WP_017202986.1 or WP_017204251.1 or WP_051000892.1 | -
3-hydroxyacyl-[acyl-carrier-protein] dehydratase (n-C18:0) | (R)-3-Hydroxyoctadecanoyl-[acyl-carrier protein] => H2O + Trans-octadec-2-enoyl-[acyl-carrier protein] | cytosol | 4.2.1.61 | - | -
Enoyl-[acyl-carrier-protein] reductase (NADH) (n-C18:0) | H+ + NADH + Trans-octadec-2-enoyl-[acyl-carrier protein] => NAD+ + Octadecanoyl-ACP (n-C18:0ACP) | cytosol | 1.3.1.9 | WP_017201675.1 | -
Acyl-[acyl-carrier-protein] synthetase  (n-C16:1) | Acyl carrier protein + ATP + Hexadecenoate (n-C16:1) => AMP + Cis-hexadec-9-enoyl-[acyl-carrier protein] (n-C16:1) + Diphosphate | cytosol | - | - | -
3-oxoacyl-[acyl-carrier-protein] synthase (n-C18:1) | H+ + Cis-hexadec-9-enoyl-[acyl-carrier protein] (n-C16:1) + Malonyl-[acyl-carrier protein] => 3-oxo-cis-vacc-11-enoyl-[acyl-carrier protein] + Acyl carrier protein + CO2 | cytosol | 2.3.1.179 | WP_017202250.1 | -
3-oxoacyl-[acyl-carrier-protein] reductase (n-C18:1) | 3-oxo-cis-vacc-11-enoyl-[acyl-carrier protein] + H+ + NADPH => (R)-3-hydroxy-cis-vacc-11-enoyl-[acyl-carrier protein] + NADP+ | cytosol | 1.1.1.100 | WP_017202986.1 or WP_017204251.1 or WP_051000892.1 | -
3-hydroxyacyl-[acyl-carrier-protein] dehydratase (n-C18:1) | (R)-3-hydroxy-cis-vacc-11-enoyl-[acyl-carrier protein] => H2O + Trans-3-cis-11-vacceoyl-[acyl-carrier protein] | cytosol | 4.2.1.61 | - | -
Enoyl-[acyl-carrier-protein] reductase (NADH) (n-C18:1) | H+ + NADH + Trans-3-cis-11-vacceoyl-[acyl-carrier protein] => NAD+ + Cis-octadec-11-enoyl-[acyl-carrier protein] (n-C18:1) | cytosol | 1.3.1.9 | WP_017201675.1 | -
Acyl-[acyl-carrier-protein] synthetase  (n-C18:1) | Acyl carrier protein + ATP + Octadecenoate (n-C18:1) => AMP + Cis-octadec-11-enoyl-[acyl-carrier protein] (n-C18:1) + Diphosphate | cytosol | - | - | -
Acyl-[acyl-carrier-protein] synthetase  (n-C18:0) | Acyl carrier protein + ATP + Octadecanoate (n-C18:0) => AMP + Octadecanoyl-ACP (n-C18:0ACP) + Diphosphate | cytosol | 6.2.1.20 | - | -
Trans-2-decenoyl-ACP isomerase | Trans-Dec-2-enoyl-[acyl-carrier protein] <=> Cis-dec-3-enoyl-[acyl-carrier protein] (n-C10:1) | cytosol | - | - | -
3-oxoacyl-[acyl-carrier-protein] synthase (n-C12:1) | Cis-dec-3-enoyl-[acyl-carrier protein] (n-C10:1) + H+ + Malonyl-[acyl-carrier protein] => 3-oxo-cis-dodec-5-enoyl-[acyl-carrier protein] + Acyl carrier protein + CO2 | cytosol | 2.3.1.41 | WP_017202250.1 | -
3-oxoacyl-[acyl-carrier-protein] reductase (n-C12:1) | 3-oxo-cis-dodec-5-enoyl-[acyl-carrier protein] + H+ + NADPH => (R)-3-hydroxy-cis-dodec-5-enoyl-[acyl-carrier protein] + NADP+ | cytosol | 1.1.1.100 | WP_017202986.1 or WP_017204251.1 or WP_051000892.1 | -
3-hydroxyacyl-[acyl-carrier-protein] dehydratase (n-C12:1) | (R)-3-hydroxy-cis-dodec-5-enoyl-[acyl-carrier protein] => H2O + Trans-3-cis-5-dodecenoyl-[acyl-carrier protein] | cytosol | 4.2.1.61 | - | -
Enoyl-[acyl-carrier-protein] reductase (NADH) (n-C12:1) | H+ + NADH + Trans-3-cis-5-dodecenoyl-[acyl-carrier protein] => Cis-dodec-5-enoyl-[acyl-carrier protein] (n-C12:1) + NAD+ | cytosol | 1.3.1.9 | WP_017201675.1 | -
3-oxoacyl-[acyl-carrier-protein] synthase (n-C14:1) | Cis-dodec-5-enoyl-[acyl-carrier protein] (n-C12:1) + H+ + Malonyl-[acyl-carrier protein] => 3-oxo-cis-myristol-7-eoyl-[acyl-carrier protein] + Acyl carrier protein + CO2 | cytosol | 2.3.1.41 | WP_017202250.1 | -
3-oxoacyl-[acyl-carrier-protein] reductase (n-C14:1) | 3-oxo-cis-myristol-7-eoyl-[acyl-carrier protein] + H+ + NADPH => (R)-3-hydroxy-cis-myristol-7-eoyl-[acyl-carrier protein] + NADP+ | cytosol | 1.1.1.100 | WP_017202986.1 or WP_017204251.1 or WP_051000892.1 | -
3-hydroxyacyl-[acyl-carrier-protein] dehydratase (n-C14:1) | (R)-3-hydroxy-cis-myristol-7-eoyl-[acyl-carrier protein] => H2O + Trans-3-cis-7-myristoleoyl-[acyl-carrier protein] | cytosol | 4.2.1.61 | - | -
Enoyl-[acyl-carrier-protein] reductase (NADH) (n-C14:1) | H+ + NADH + Trans-3-cis-7-myristoleoyl-[acyl-carrier protein] => NAD+ + Cis-tetradec-7-enoyl-[acyl-carrier protein] (n-C14:1) | cytosol | 1.3.1.9 | WP_017201675.1 | -
3-oxoacyl-[acyl-carrier-protein] synthase (n-C16:1) | H+ + Malonyl-[acyl-carrier protein] + Cis-tetradec-7-enoyl-[acyl-carrier protein] (n-C14:1) => 3-oxo-cis-palm-9-eoyl-[acyl-carrier protein] + Acyl carrier protein + CO2 | cytosol | 2.3.1.41 | WP_017202250.1 | -
3-oxoacyl-[acyl-carrier-protein] reductase (n-C16:1) | 3-oxo-cis-palm-9-eoyl-[acyl-carrier protein] + H+ + NADPH => (R)-3-hydroxy-cis-palm-9-eoyl-[acyl-carrier protein] + NADP+ | cytosol | 1.1.1.100 | WP_017202986.1 or WP_017204251.1 or WP_051000892.1 | -
3-hydroxyacyl-[acyl-carrier-protein] dehydratase (n-C16:1) | (R)-3-hydroxy-cis-palm-9-eoyl-[acyl-carrier protein] => H2O + Trans-3-cis-9-palmitoleoyl-[acyl-carrier protein] | cytosol | 4.2.1.61 | - | -
Enoyl-[acyl-carrier-protein] reductase (NADH) (n-C16:1) | H+ + NADH + Trans-3-cis-9-palmitoleoyl-[acyl-carrier protein] => Cis-hexadec-9-enoyl-[acyl-carrier protein] (n-C16:1) + NAD+ | cytosol | 1.3.1.9 | WP_017201675.1 | -
D-alanine-D-alanine ligase (reversible) | 2 D-Alanine + ATP <=> ADP + D-Alanyl-D-alanine + H+ + Phosphate | cytosol | 6.3.2.4 | WP_017203644.1 or WP_017204483.1 | -
UDP-N-acetylmuramoyl-L-alanyl-D-glutamyl-meso-2,6-diaminopimeloyl-D-alanyl-D-alanine synthetase | D-Alanyl-D-alanine + ATP + UDP-N-acetylmuramoyl-L-alanyl-D-gamma-glutamyl-meso-2,6-diaminopimelate => ADP + H+ + Phosphate + UDP-N-acetylmuramoyl-L-alanyl-D-glutamyl-meso-2,6-diaminopimeloyl-D-alanyl-D-alanine | cytosol | 6.3.2.10 | WP_017202848.1 | -
Phospho-N-acetylmuramoyl-pentapeptide-transferase (meso-2,6-diaminopimelate) | Undecaprenyl phosphate + UDP-N-acetylmuramoyl-L-alanyl-D-glutamyl-meso-2,6-diaminopimeloyl-D-alanyl-D-alanine => Undecaprenyl-diphospho-N-acetylmuramoyl-L-alanyl-D-glutamyl-meso-2,6-diaminopimeloyl-D-alanyl-D-alanine + UMP | cytosol | 2.7.8.13 | WP_026049810.1 | -
UDP-N-acetylglucosamine-N-acetylmuramyl-(pentapeptide)pyrophosphoryl-undecaprenol N-acetylglucosamine transferase | UDP-N-acetyl-D-glucosamine + Undecaprenyl-diphospho-N-acetylmuramoyl-L-alanyl-D-glutamyl-meso-2,6-diaminopimeloyl-D-alanyl-D-alanine => H+ + Undecaprenyl-diphospho-N-acetylmuramoyl-(N-acetylglucosamine)-L-ala-D-glu-meso-2,6-diaminopimeloyl-D-ala-D-ala + UDP | cytosol | 2.4.1.227 | WP_017202844.1 | -
Ethanolamine ammonia-lyase | Ethanolamine => Acetaldehyde + Ammonium | cytosol | 4.3.1.7 | - | -
Fatty-acid-CoA ligase (decanoate transport via vectoral Co-A coupling) | ATP [cytosol] + CoA [cytosol] + Decanoate (n-C10:0) [periplasm] + H+ [periplasm] => AMP [cytosol] + Decanoyl-CoA (n-C10:0CoA) [cytosol] + H+ [cytosol] + Diphosphate [cytosol] | several | - | WP_017201795.1 | -
Fatty-acid-CoA ligase (dodecanoate transport via vectoral Co-A coupling) | ATP [cytosol] + CoA [cytosol] + Dodecanoate (n-C12:0) [periplasm] + H+ [periplasm] => AMP [cytosol] + Dodecanoyl-CoA (n-C12:0CoA) [cytosol] + H+ [cytosol] + Diphosphate [cytosol] | several | - | WP_017201795.1 | -
Fatty-acid-CoA ligase (tetradecanoate transport via vectoral Co-A coupling) | ATP [cytosol] + CoA [cytosol] + H+ [periplasm] + Tetradecanoate (n-C14:0) [periplasm] => AMP [cytosol] + H+ [cytosol] + Diphosphate [cytosol] + Tetradecanoyl-CoA (n-C14:0CoA) [cytosol] | several | - | WP_017201795.1 | -
Fatty-acid-CoA ligase (tetradecenoate transport via vectoral Co-A coupling) | ATP [cytosol] + CoA [cytosol] + H+ [periplasm] + Tetradecenoate (n-C14:1) [periplasm] => AMP [cytosol] + H+ [cytosol] + Diphosphate [cytosol] + Tetradecenoyl-CoA (n-C14:1CoA) [cytosol] | several | - | WP_017201795.1 | -
Fatty-acid-CoA ligase (hexadecanoate transport via vectoral Co-A coupling) | ATP [cytosol] + CoA [cytosol] + H+ [periplasm] + Hexadecanoate (n-C16:0) [periplasm] => AMP [cytosol] + H+ [cytosol] + Palmitoyl-CoA (n-C16:0CoA) [cytosol] + Diphosphate [cytosol] | several | - | WP_017201795.1 | -
Fatty-acid-CoA ligase (hexadecenoate transport via vectoral Co-A coupling) | ATP [cytosol] + CoA [cytosol] + H+ [periplasm] + Hexadecenoate (n-C16:1) [periplasm] => AMP [cytosol] + H+ [cytosol] + Hexadecenoyl-CoA (n-C16:1CoA) [cytosol] + Diphosphate [cytosol] | several | - | WP_017201795.1 | -
Fatty-acid-CoA thioesterase (hexadecenoate) | H2O + Hexadecenoyl-CoA (n-C16:1CoA) => CoA + H+ + Hexadecenoate (n-C16:1) | cytosol | - | - | -
Fatty-acid-CoA ligase (octadecanoate transport via vectoral Co-A coupling) | ATP [cytosol] + CoA [cytosol] + H+ [periplasm] + Octadecanoate (n-C18:0) [periplasm] => AMP [cytosol] + H+ [cytosol] + Diphosphate [cytosol] + Stearoyl-CoA (n-C18:0CoA) [cytosol] | several | - | WP_017201795.1 | -
Fatty-acid-CoA ligase (octadecenoate transport via vectoral Co-A coupling) | ATP [cytosol] + CoA [cytosol] + H+ [periplasm] + Octadecenoate (n-C18:1) [periplasm] => AMP [cytosol] + H+ [cytosol] + Octadecenoyl-CoA (n-C18:1CoA) [cytosol] + Diphosphate [cytosol] | several | - | WP_017201795.1 | -
Fatty-acid-CoA thioesterase (octadecenoate) | H2O + Octadecenoyl-CoA (n-C18:1CoA) => CoA + H+ + Octadecenoate (n-C18:1) | cytosol | - | - | -
Fatty-acid-CoA ligase (hexanoate transport via vectoral Co-A coupling) | ATP [cytosol] + CoA [cytosol] + H+ [periplasm] + Hexanoate (n-C6:0) [periplasm] => AMP [cytosol] + H+ [cytosol] + Hexanoyl-CoA (n-C6:0CoA) [cytosol] + Diphosphate [cytosol] | several | - | WP_017201795.1 | -
Fatty-acid-CoA ligase (octanoate transport via vectoral Co-A coupling) | ATP [cytosol] + CoA [cytosol] + H+ [periplasm] + Octanoate (n-C8:0) [periplasm] => AMP [cytosol] + H+ [cytosol] + Octanoyl-CoA (n-C8:0CoA) [cytosol] + Diphosphate [cytosol] | several | - | WP_017201795.1 | -
Glucosamine-1-phosphate N-acetyltransferase | Acetyl-CoA + D-Glucosamine 1-phosphate => N-Acetyl-D-glucosamine 1-phosphate + CoA + H+ | cytosol | 2.3.1.157 | WP_017202503.1 or WP_017202565.1 | -
UDP-N-acetylglucosamine diphosphorylase | N-Acetyl-D-glucosamine 1-phosphate + H+ + UTP => Diphosphate + UDP-N-acetyl-D-glucosamine | cytosol | 2.7.7.23 | WP_017202503.1 or WP_017202565.1 | -
UDP-N-acetylglucosamine 1-carboxyvinyltransferase | Phosphoenolpyruvate + UDP-N-acetyl-D-glucosamine => Phosphate + UDP-N-acetyl-3-O-(1-carboxyvinyl)-D-glucosamine | cytosol | 2.5.1.7 | WP_017204480.1 | -
UDP-N-acetylenolpyruvoylglucosamine reductase | H+ + NADPH + UDP-N-acetyl-3-O-(1-carboxyvinyl)-D-glucosamine => NADP+ + UDP-N-acetylmuramate | cytosol | 1.3.1.98 | WP_017201555.1 | -
UDP-N-acetylmuramoyl-L-alanine synthetase | L-Alanine + ATP + UDP-N-acetylmuramate => ADP + H+ + Phosphate + UDP-N-acetylmuramoyl-L-alanine | cytosol | 6.3.2.8 | WP_017202843.1 | -
UDP-N-acetylmuramoyl-L-alanyl-D-glutamate synthetase | ATP + D-Glutamate + UDP-N-acetylmuramoyl-L-alanine => ADP + H+ + Phosphate + UDP-N-acetylmuramoyl-L-alanyl-D-glutamate | cytosol | 6.3.2.9 | WP_017202846.1 | -
UDP-N-acetylmuramoyl-L-alanyl-D-glutamyl-meso-2,6-diaminopimelate synthetase | Meso-2,6-Diaminoheptanedioate + ATP + UDP-N-acetylmuramoyl-L-alanyl-D-glutamate => ADP + H+ + Phosphate + UDP-N-acetylmuramoyl-L-alanyl-D-gamma-glutamyl-meso-2,6-diaminopimelate | cytosol | 6.3.2.13 | WP_017203114.1 | -
Alpha-D-glucose cytidylyltransferase | CTP + D-Glucose 1-phosphate + H+ <=> Diphosphate + CDP-glucose | cytosol | 2.7.7.33 | - | -
CDP glucose 4 6 dehydratase | CDP-glucose => H2O + CDP-4-dehydro-6-deoxy-D-glucose | cytosol | 4.2.1.45 | - | -
CDP 4 dehydro 6 deoxyglucose reductase | H+ + NADH + CDP-4-dehydro-6-deoxy-D-glucose => H2O + NAD+ + CDP-4-dehydro-3-6-dideoxy-D-glucose | cytosol | - | - | -
CDP abequose synthase | H+ + NADH + CDP-4-dehydro-3-6-dideoxy-D-glucose => NAD+ + CDP-abequose | cytosol | - | - | -
Abequosyl transferase | CDP-abequose + Undecaprenyl diphosphate galactose-rhamnose-mannose => CDP + H+ + Undecaprenyl diphosphate galactose-rhamnose-mannose-abequose | cytosol | - | - | -
O-antigen Acetyl-Transferase | Acetyl-CoA + Undecaprenyl diphosphate galactose-rhamnose-mannose-abequose => CoA + Undecaprenyl diphosphate galactose-rhamnose-mannose-abequose-acetyl | cytosol | - | - | -
Glucose-1-phosphate thymidylyltransferase | DTTP + D-Glucose 1-phosphate + H+ => DTDPglucose + Diphosphate | cytosol | 2.7.7.24 | WP_017203270.1 or WP_017203278.1 | -
DTDPglucose 4,6-dehydratase | DTDPglucose => DTDP-4-dehydro-6-deoxy-D-glucose + H2O | cytosol | 4.2.1.46 | WP_017203271.1 or WP_017203277.1 | -
DTDP-4-dehydrorhamnose 3,5-epimerase | DTDP-4-dehydro-6-deoxy-D-glucose => DTDP-4-dehydro-6-deoxy-L-mannose | cytosol | 5.1.3.13 | - | -
DTDP-4-dehydrorhamnose reductase | DTDP-4-dehydro-6-deoxy-L-mannose + H+ + NADPH => DTDP-L-rhamnose + NADP+ | cytosol | 1.1.1.133 | WP_017203272.1 | -
Rhamnosyl transferase | DTDP-L-rhamnose + Undecaprenyl diphosphate galactose => DTDP + H+ + Undecaprenyl diphosphate galactose-rhamnose | cytosol | - | - | -
Mannosyl transferase | GDP-D-mannose + Undecaprenyl diphosphate galactose-rhamnose => GDP + H+ + Undecaprenyl diphosphate galactose-rhamnose-mannose | cytosol | - | - | -
UTP-glucose-1-phosphate uridylyltransferase (irreversible) | D-Glucose 1-phosphate + H+ + UTP => Diphosphate + UDPglucose | cytosol | 2.7.7.9 | WP_017202728.1 | -
UDPglucose 6-dehydrogenase | H2O + 2 NAD+ + UDPglucose => 3 H+ + 2 NADH + UDP-D-glucuronate | cytosol | 1.1.1.22 | WP_017203273.1 | -
Glutamine-fructose-6-phosphate transaminase | D-Fructose 6-phosphate + L-Glutamine => D-Glucosamine 6-phosphate + L-Glutamate | cytosol | 2.6.1.16 | WP_026049914.1 | -
Phosphoglucosamine mutase | D-Glucosamine 1-phosphate <=> D-Glucosamine 6-phosphate | cytosol | 5.4.2.10 | WP_017204216.1 | -
Glutamate racemase | D-Glutamate <=> L-Glutamate | cytosol | 5.1.1.3 | WP_026049763.1 | -
Mannose-1-phosphate guanylyltransferase (GDP) | GDP + H+ + D-Mannose 1-phosphate => GDP-D-mannose + Phosphate | cytosol | 2.7.7.22 | WP_026049638.1 or WP_051000852.1 | -
Myo-inositol 1-phosphatase | H2O + 1D-myo-Inositol 1-phosphate => Myo-Inositol + Phosphate | cytosol | 3.1.3.25 | WP_017203722.1 or WP_017204419.1 | -
Murein polymerizing transglycosylase | 2 Undecaprenyl-diphospho-N-acetylmuramoyl-(N-acetylglucosamine)-L-ala-D-glu-meso-2,6-diaminopimeloyl-D-ala-D-ala => 2 H+ + Two linked disacharide pentapeptide murein units (uncrosslinked, middle of chain) + 2 Undecaprenyl diphosphate | extracellular space | - | WP_017201458.1 | -
Murein crosslinking transpeptidase 1A:(A2pm->D-ala) (periplasm) | Two linked disacharide pentapeptide murein units (uncrosslinked, middle of chain) => D-Alanine + Two disacharide linked murein units, pentapeptide crosslinked tetrapeptide (A2pm->D-ala) (middle of chain) | extracellular space | - | WP_017201458.1 | -
Murein crosslinking transpeptidase 1B:(A2pm->A2pm) (periplasm) | Two linked disacharide pentapeptide murein units (uncrosslinked, middle of chain) => D-Alanyl-D-alanine + Two disacharide linked murein units, pentapeptide corsslinked tripeptide (A2pm->A2pm) (middle of chain) | extracellular space | - | WP_017201458.1 | -
Murein polymerizing transglycosylase 2 (three linked units) | Two linked disacharide pentapeptide murein units (uncrosslinked, middle of chain) + Undecaprenyl-diphospho-N-acetylmuramoyl-(N-acetylglucosamine)-L-ala-D-glu-meso-2,6-diaminopimeloyl-D-ala-D-ala => H+ + Three linked disacharide pentapeptide murein units (uncrosslinked, middle of chain) + Undecaprenyl diphosphate | extracellular space | - | WP_017201458.1 | -
Murein crosslinking transpeptidase 1A:(A2pm->D-ala) (periplasm) | Three linked disacharide pentapeptide murein units (uncrosslinked, middle of chain) => 2 D-Alanine + Three disacharide linked murein units (pentapeptide crosslinked tetrapeptide (A2pm->D-ala) tetrapeptide corsslinked tetrapeptide (A2pm->D-ala)) (middle of chain) | extracellular space | - | WP_017201458.1 | -
Undecaprenyl-diphosphatase | H2O + Undecaprenyl diphosphate => H+ + Phosphate + Undecaprenyl phosphate | cytosol | - | WP_017202088.1 or WP_069188211.1 | -
Undecaprenol-phosphate galactosephosphotransferase | 2 H+ + Undecaprenyl phosphate + UDPgalactose => UMP + Undecaprenyl diphosphate galactose | cytosol | - | - | -

Genes: WP_017202986.1, WP_017204251.1, WP_051000892.1, WP_017202250.1, WP_017203644.1, WP_017204483.1, WP_017201675.1, WP_017201795.1, WP_017202503.1, WP_017202565.1, WP_017203270.1, WP_017203278.1, WP_017202728.1, WP_026049914.1, WP_026049763.1, WP_026049638.1, WP_051000852.1, WP_017201458.1, WP_017203722.1, WP_017204419.1, WP_026049810.1, WP_017204216.1, WP_017203272.1, WP_017203271.1, WP_017203277.1, WP_017203114.1, WP_017204480.1, WP_017202844.1, WP_017202846.1, WP_017202843.1, WP_017201555.1, WP_017202088.1, WP_069188211.1, WP_017203273.1, WP_017202848.1

Subsystem: Cell Envelope Biosynthesis